A KEGG organism pathway
Organism: Aphelocoma coerulescens (scrub jay) (Eukaryotes > Animals > Birds > Passeriformes)
Genes are placed on KEGG's reference pathway by orthology. The organism may not use every step.
Only part of this genome's gene assignments is listed here.

Reaction sequence 1 (genes listed for only part of it):
1) 5-Phospho-alpha-D-ribose 1-diphosphate + L-Glutamine => 5-Phosphoribosylamine. 5-Phosphoribosylamine + Diphosphate + L-Glutamate <=> L-Glutamine + 5-Phospho-alpha-D-ribose 1-diphosphate + H2O (R01072, EC 2.4.2.14). Catalysed by amidophosphoribosyltransferase: PPAT (138109831).
2) 5-Phosphoribosylamine => 5'-Phosphoribosylglycinamide. ATP + 5-Phosphoribosylamine + Glycine <=> ADP + Orthophosphate + 5'-Phosphoribosylglycinamide (R04144, EC 6.3.4.13). Catalysed by phosphoribosylamine--glycine ligase / phosphoribosylglycinamide formyltransferase / phosphoribosylformylglycinamidine cyclo-ligase: GART (138105481), 138105578.
3) 5'-Phosphoribosylglycinamide => 5'-Phosphoribosyl-N-formylglycinamide. 10-Formyltetrahydrofolate + 5'-Phosphoribosylglycinamide <=> Tetrahydrofolate + 5'-Phosphoribosyl-N-formylglycinamide (R04325, EC 2.1.2.2). Catalysed by phosphoribosylamine--glycine ligase / phosphoribosylglycinamide formyltransferase / phosphoribosylformylglycinamidine cyclo-ligase: GART, 138105578.
4) 5'-Phosphoribosyl-N-formylglycinamide => 2-(Formamido)-N1-(5'-phosphoribosyl)acetamidine. ATP + 5'-Phosphoribosyl-N-formylglycinamide + L-Glutamine + H2O <=> ADP + Orthophosphate + 2-(Formamido)-N1-(5'-phosphoribosyl)acetamidine + L-Glutamate (R04463, EC 6.3.5.3). Catalysed by phosphoribosylformylglycinamidine synthase: PFAS (138100828).
5) 2-(Formamido)-N1-(5'-phosphoribosyl)acetamidine => Aminoimidazole ribotide. ATP + 2-(Formamido)-N1-(5'-phosphoribosyl)acetamidine <=> ADP + Orthophosphate + Aminoimidazole ribotide (R04208, EC 6.3.3.1). Catalysed by phosphoribosylamine--glycine ligase / phosphoribosylglycinamide formyltransferase / phosphoribosylformylglycinamidine cyclo-ligase: GART, 138105578.
6) Aminoimidazole ribotide => 5-Carboxyamino-1-(5-phospho-D-ribosyl)imidazole. Reaction R07404.
7) 5-Carboxyamino-1-(5-phospho-D-ribosyl)imidazole <=> 1-(5-Phospho-D-ribosyl)-5-amino-4-imidazolecarboxylate. Reaction R07405.
* Alternative to steps 6-7: Aminoimidazole ribotide <=> 1-(5-Phospho-D-ribosyl)-5-amino-4-imidazolecarboxylate. 1-(5-Phospho-D-ribosyl)-5-amino-4-imidazolecarboxylate <=> Aminoimidazole ribotide + CO2 (R04209, EC 4.1.1.21). Catalysed by phosphoribosylaminoimidazole carboxylase / phosphoribosylaminoimidazole-succinocarboxamide synthase: PAICS (138109830).
8) 1-(5-Phospho-D-ribosyl)-5-amino-4-imidazolecarboxylate <=> 1-(5'-Phosphoribosyl)-5-amino-4-(N-succinocarboxamide)-imidazole. ATP + 1-(5-Phospho-D-ribosyl)-5-amino-4-imidazolecarboxylate + L-Aspartate <=> ADP + Orthophosphate + 1-(5'-Phosphoribosyl)-5-amino-4-(N-succinocarboxamide)-imidazole (R04591, EC 6.3.2.6). Catalysed by phosphoribosylaminoimidazole carboxylase / phosphoribosylaminoimidazole-succinocarboxamide synthase: PAICS.
9) 1-(5'-Phosphoribosyl)-5-amino-4-(N-succinocarboxamide)-imidazole <=> 1-(5'-Phosphoribosyl)-5-amino-4-imidazolecarboxamide. 1-(5'-Phosphoribosyl)-5-amino-4-(N-succinocarboxamide)-imidazole <=> Fumarate + 1-(5'-Phosphoribosyl)-5-amino-4-imidazolecarboxamide (R04559, EC 4.3.2.2). Catalysed by adenylosuccinate lyase: ADSL (138104024).
10) 1-(5'-Phosphoribosyl)-5-amino-4-imidazolecarboxamide => 1-(5'-Phosphoribosyl)-5-formamido-4-imidazolecarboxamide. 10-Formyltetrahydrofolate + 1-(5'-Phosphoribosyl)-5-amino-4-imidazolecarboxamide <=> Tetrahydrofolate + 1-(5'-Phosphoribosyl)-5-formamido-4-imidazolecarboxamide (R04560, EC 2.1.2.3). Catalysed by phosphoribosylaminoimidazolecarboxamide formyltransferase / IMP cyclohydrolase: ATIC (138113492).
11) 1-(5'-Phosphoribosyl)-5-formamido-4-imidazolecarboxamide <=> IMP. IMP + H2O <=> 1-(5'-Phosphoribosyl)-5-formamido-4-imidazolecarboxamide (R01127, EC 3.5.4.10). Catalysed by phosphoribosylaminoimidazolecarboxamide formyltransferase / IMP cyclohydrolase: ATIC.

Reaction sequence 2:
1) AMP => IMP. AMP + H2O <=> IMP + Ammonia (R00181, EC 3.5.4.6). Catalysed by AMP deaminase: AMPD2 (138099028), AMPD1 (138099045), AMPD3 (138111271).
2) IMP => Inosine. IMP + H2O <=> Inosine + Orthophosphate (R01126, EC 3.1.3.5). Catalysed by 5'-nucleotidase: NT5C1B (138108672), 138111359, NT5C2 (138112595), NT5M (138118764), NT5C (138119971), 138121820, NT5C1A (138122015); 5'-nucleotidase: NT5E (138108484).
3) From the substrate of step 1: AMP => Adenosine. AMP + H2O <=> Adenosine + Orthophosphate (R00183, EC 3.1.3.5). Catalysed by 5'-nucleotidase: NT5C1B, 138111359, NT5C2, NT5M, NT5C, 138121820, NT5C1A; 5'-nucleotidase: NT5E.
4) Adenosine => Inosine. Adenosine + H2O <=> Inosine + Ammonia (R01560, EC 3.5.4.4). Catalysed by adenosine deaminase: ADA (138121070); purine-nucleoside/S-methyl-5'-thioadenosine phosphorylase / adenosine deaminase: LACC1 (138108039); adenosine deaminase CECR1: ADA2 (138104402).
5) Inosine <=> Hypoxanthine. Inosine + Orthophosphate <=> Hypoxanthine + alpha-D-Ribose 1-phosphate (R01863, EC 2.4.2.1). Catalysed by purine-nucleoside phosphorylase: PNP (138100683), 138117160; purine-nucleoside/S-methyl-5'-thioadenosine phosphorylase / adenosine deaminase: LACC1.
6) Hypoxanthine => Xanthine. Hypoxanthine + NAD+ + H2O <=> Xanthine + NADH + H+ (R01768, EC 1.17.1.4). Catalysed by xanthine dehydrogenase/oxidase: XDH (138107728). Alternatively: Hypoxanthine + Oxygen + H2O <=> Xanthine + Hydrogen peroxide (R01769, EC 1.17.3.2). Catalysed by xanthine dehydrogenase/oxidase: XDH.
7) Xanthine => Urate. Xanthine + NAD+ + H2O <=> Urate + NADH + H+ (R02103, EC 1.17.1.4). Catalysed by xanthine dehydrogenase/oxidase: XDH. Alternatively: Xanthine + H2O + Oxygen <=> Urate + Hydrogen peroxide (R02107, EC 1.17.3.2). Catalysed by xanthine dehydrogenase/oxidase: XDH.

Reaction sequence 3:
1) IMP => N6-(1,2-Dicarboxyethyl)-AMP. GTP + IMP + L-Aspartate <=> GDP + Orthophosphate + N6-(1,2-Dicarboxyethyl)-AMP (R01135, EC 6.3.4.4). Catalysed by adenylosuccinate synthase: ADSS2 (138107971), ADSS1 (138111904).
2) N6-(1,2-Dicarboxyethyl)-AMP => AMP. N6-(1,2-Dicarboxyethyl)-AMP <=> Fumarate + AMP (R01083, EC 4.3.2.2). Catalysed by adenylosuccinate lyase: ADSL.
3) AMP <=> ADP. ATP + AMP <=> 2 ADP (R00127, EC 2.7.4.3). Catalysed by adenylate kinase: AK7 (138111824), AK5 (138114047), AK4 (138114323), AK1 (138119762), AK8 (138119818), AK2 (138121898); adenylate kinase: AK6 (138103126). Alternatively: Nucleoside triphosphate + AMP <=> NDP + ADP (R00333, EC 2.7.4.10). Catalysed by nucleoside-triphosphate--adenylate kinase: AK3 (138103716).
4) ADP <=> ATP. ATP + NDP <=> ADP + Nucleoside triphosphate (R00331, EC 2.7.4.6). Catalysed by nucleoside-diphosphate kinase: NME7 (138112537), 138120506.

Reaction sequence 4:
1) IMP => Xanthosine 5'-phosphate. IMP + NAD+ + H2O <=> Xanthosine 5'-phosphate + NADH + H+ (R01130, EC 1.1.1.205). Catalysed by IMP dehydrogenase: IMPDH1 (138104501), IMPDH2 (138117856).
2) Xanthosine 5'-phosphate => GMP. ATP + Xanthosine 5'-phosphate + Ammonia <=> AMP + Diphosphate + GMP (R01230, EC 6.3.5.2). Catalysed by GMP synthase (glutamine-hydrolysing): GMPS (138114988). Alternatively: ATP + Xanthosine 5'-phosphate + L-Glutamine + H2O <=> AMP + Diphosphate + GMP + L-Glutamate (R01231, EC 6.3.5.2). Catalysed by GMP synthase (glutamine-hydrolysing): GMPS.
3) GMP <=> GDP. ATP + GMP <=> ADP + GDP (R00332, EC 2.7.4.8). Catalysed by guanylate kinase: GUK1 (138106145).
4) GDP <=> GTP. ATP + GDP <=> ADP + GTP (R00330, EC 2.7.4.6). Catalysed by nucleoside-diphosphate kinase: NME7, 138120506.

Reaction sequence 5:
1) GMP => Guanosine. GMP + H2O <=> Guanosine + Orthophosphate (R01227, EC 3.1.3.5). Catalysed by 5'-nucleotidase: NT5C1B, 138111359, NT5C2, NT5M, NT5C, 138121820, NT5C1A; 5'-nucleotidase: NT5E.
2) Guanosine <=> Guanine. Guanosine + Orthophosphate <=> Guanine + alpha-D-Ribose 1-phosphate (R02147, EC 2.4.2.1). Catalysed by purine-nucleoside phosphorylase: PNP, 138117160; purine-nucleoside/S-methyl-5'-thioadenosine phosphorylase / adenosine deaminase: LACC1.
3) Guanine => Xanthine. Guanine + H2O <=> Xanthine + Ammonia (R01676, EC 3.5.4.3). Catalysed by guanine deaminase: GDA (138103308).
4) Xanthine => Urate. Reaction R02103 (XDH), as in step 7 of reaction sequence 2. Alternatively: Reaction R02107 (XDH), as in step 7 of reaction sequence 2.

Reaction sequence 6:
1) ADP => dADP. dADP + Thioredoxin disulfide + H2O <=> Thioredoxin + ADP (R02017, EC 1.17.4.1). Catalysed by ribonucleoside-diphosphate reductase subunit M1: RRM1 (138104897); ribonucleoside-diphosphate reductase subunit M2: RRM2B (138105376), RRM2 (138108643).
2) dADP <=> dATP. ATP + dADP <=> ADP + dATP (R01137, EC 2.7.4.6). Catalysed by nucleoside-diphosphate kinase: NME7, 138120506.
3) New starting compound: GDP => dGDP. dGDP + Thioredoxin disulfide + H2O <=> GDP + Thioredoxin (R02019, EC 1.17.4.1). Catalysed by ribonucleoside-diphosphate reductase subunit M1: RRM1; ribonucleoside-diphosphate reductase subunit M2: RRM2B, RRM2.
4) dGDP <=> dGTP. ATP + dGDP <=> ADP + dGTP (R01857, EC 2.7.4.6). Catalysed by nucleoside-diphosphate kinase: NME7, 138120506.
5) New starting compound: CDP => dCDP. dCDP + Thioredoxin disulfide + H2O <=> Thioredoxin + CDP (R02024, EC 1.17.4.1). Catalysed by ribonucleoside-diphosphate reductase subunit M1: RRM1; ribonucleoside-diphosphate reductase subunit M2: RRM2B, RRM2.
6) dCDP => dCTP. ATP + dCDP <=> ADP + dCTP (R02326, EC 2.7.4.6). Catalysed by nucleoside-diphosphate kinase: NME7, 138120506.
7) New starting compound: UDP => dUDP. dUDP + Thioredoxin disulfide + H2O <=> Thioredoxin + UDP (R02018, EC 1.17.4.1). Catalysed by ribonucleoside-diphosphate reductase subunit M1: RRM1; ribonucleoside-diphosphate reductase subunit M2: RRM2B, RRM2.
8) dUDP => dUTP. ATP + dUDP <=> ADP + dUTP (R02331, EC 2.7.4.6). Catalysed by nucleoside-diphosphate kinase: NME7, 138120506.

Further reactions:
* Urate => 5-Hydroxyisourate. Urate + Oxygen + H2O <=> 5-Hydroxyisourate + Hydrogen peroxide (R02106, EC 1.7.3.3). Catalysed by urate oxidase: 138113764.
* D-Ribose 5-phosphate => 5-Phospho-alpha-D-ribose 1-diphosphate. ATP + D-Ribose 5-phosphate <=> AMP + 5-Phospho-alpha-D-ribose 1-diphosphate (R01049, EC 2.7.6.1). Catalysed by ribose-phosphate pyrophosphokinase: PRPS2 (138104355), PRPS1 (138110553).
* 1-(5'-Phosphoribosyl)-5-amino-4-imidazolecarboxamide <=> 5-Amino-4-imidazolecarboxyamide. 1-(5'-Phosphoribosyl)-5-amino-4-imidazolecarboxamide + Diphosphate <=> 5-Amino-4-imidazolecarboxyamide + 5-Phospho-alpha-D-ribose 1-diphosphate (R04378, EC 2.4.2.7). Catalysed by adenine phosphoribosyltransferase: APRT (138117159).
* Hypoxanthine => IMP. IMP + Diphosphate <=> Hypoxanthine + 5-Phospho-alpha-D-ribose 1-diphosphate (R01132, EC 2.4.2.8). Catalysed by hypoxanthine phosphoribosyltransferase: HPRT1 (138110381).
* Adenine <=> Deoxyadenosine. Deoxyadenosine + Orthophosphate <=> Adenine + 2-Deoxy-D-ribose 1-phosphate (R02557, EC 2.4.2.1). Catalysed by purine-nucleoside phosphorylase: PNP, 138117160.
* Deoxyadenosine => dAMP. ATP + Deoxyadenosine <=> ADP + dAMP (R02089, EC 2.7.1.76). Catalysed by deoxycitidine/deoxyadenosine/deoxyguanosine kinase: DCK (138109263), 138118112.
* dAMP <=> dADP. ATP + dAMP <=> ADP + dADP (R01547, EC 2.7.4.3). Catalysed by adenylate kinase: AK7, AK5, AK4, AK1, AK8, AK2; adenylate kinase: AK6.
* dAMP <=> Deoxyadenosine. dAMP + H2O <=> Deoxyadenosine + Orthophosphate (R02088, EC 3.1.3.5, 3.1.3.89). Catalysed by 5'-nucleotidase: NT5C1B, 138111359, NT5C2, NT5M, NT5C, 138121820, NT5C1A; 5'-deoxynucleotidase: HDDC2 (138108331); 5'-nucleotidase: NT5E.
* Deoxyadenosine => Deoxyinosine. Deoxyadenosine + H2O <=> Deoxyinosine + Ammonia (R02556, EC 3.5.4.4). Catalysed by adenosine deaminase: ADA; adenosine deaminase CECR1: ADA2.
* Deoxyinosine <=> Hypoxanthine. Deoxyinosine + Orthophosphate <=> Hypoxanthine + 2-Deoxy-D-ribose 1-phosphate (R02748, EC 2.4.2.1). Catalysed by purine-nucleoside phosphorylase: PNP, 138117160.
* Adenine => 8-Hydroxyadenine. Adenine + NAD+ + H2O <=> 8-Hydroxyadenine + NADH + H+ (R12987, EC 1.17.1.4). Catalysed by xanthine dehydrogenase/oxidase: XDH.
* 8-Hydroxyadenine => 2,8-Dihydroxyadenine. 8-Hydroxyadenine + NAD+ + H2O <=> 2,8-Dihydroxyadenine + NADH + H+ (R12988, EC 1.17.1.4). Catalysed by xanthine dehydrogenase/oxidase: XDH.
* 8-Hydroxyadenine => 2,8-Dihydroxyadenine. 8-Hydroxyadenine + H2O + Oxygen <=> 2,8-Dihydroxyadenine + Hydrogen peroxide (R12990, EC 1.17.3.2). Catalysed by xanthine dehydrogenase/oxidase: XDH.
* Adenine => 8-Hydroxyadenine. Adenine + H2O + Oxygen <=> 8-Hydroxyadenine + Hydrogen peroxide (R12989, EC 1.17.3.2). Catalysed by xanthine dehydrogenase/oxidase: XDH.
* AMP <=> Adenine. AMP + Diphosphate <=> Adenine + 5-Phospho-alpha-D-ribose 1-diphosphate (R00190, EC 2.4.2.7). Catalysed by adenine phosphoribosyltransferase: APRT.
* Adenosine <=> AMP. ATP + Adenosine <=> ADP + AMP (R00185, EC 2.7.1.20). Catalysed by adenosine kinase: ADK (138112378).
* Adenosine <=> Adenine. Adenosine + Orthophosphate <=> Adenine + alpha-D-Ribose 1-phosphate (R01561, EC 2.4.2.1). Catalysed by purine-nucleoside phosphorylase: PNP, 138117160; purine-nucleoside/S-methyl-5'-thioadenosine phosphorylase / adenosine deaminase: LACC1.
* Xanthine => Xanthosine 5'-phosphate. Xanthosine 5'-phosphate + Diphosphate <=> Xanthine + 5-Phospho-alpha-D-ribose 1-diphosphate (R02142, EC 2.4.2.8). Catalysed by hypoxanthine phosphoribosyltransferase: HPRT1.
* Xanthosine 5'-phosphate => Xanthosine. Xanthosine 5'-phosphate + H2O <=> Xanthosine + Orthophosphate (R02719, EC 3.1.3.5). Catalysed by 5'-nucleotidase: NT5C1B, 138111359, NT5C2, NT5M, NT5C, 138121820, NT5C1A; 5'-nucleotidase: NT5E.
* Xanthosine <=> Xanthine. Xanthosine + Orthophosphate <=> Xanthine + alpha-D-Ribose 1-phosphate (R02297, EC 2.4.2.1). Catalysed by purine-nucleoside phosphorylase: PNP, 138117160.
* P1,P4-Bis(5'-adenosyl)tetraphosphate => ATP. P1,P4-Bis(5'-adenosyl)tetraphosphate + H2O <=> ATP + AMP (R00184, EC 3.6.1.17). Catalysed by bis(5'-nucleosidyl)-tetraphosphatase: NUDT2 (138103142).
* ATP => ADP. ATP + H2O <=> ADP + Orthophosphate (R00086, EC 3.6.1.15, 3.6.1.-). Catalysed by adenosinetriphosphatase: ENTPD2 (138119853); nucleoside-triphosphatase: NTPCR (138108115).
* ATP => AMP. ATP + H2O <=> AMP + Diphosphate (R00087, EC 3.6.1.9). Catalysed by ectonucleotide pyrophosphatase/phosphodiesterase family member 1/3: 138108305, ENPP3 (138108306).
* ATP => 3',5'-Cyclic AMP. ATP <=> 3',5'-Cyclic AMP + Diphosphate (R00089, EC 4.6.1.1). Catalysed by adenylate cyclase 1: ADCY1 (138105765); adenylate cyclase 2: ADCY2 (138104843); adenylate cyclase 3: ADCY3 (138108780); adenylate cyclase 5: ADCY5 (138113143); adenylate cyclase 6: ADCY6 (138100075); adenylate cyclase 7: ADCY7 (138116968); adenylate cyclase 8: ADCY8 (138105472); adenylate cyclase 9: ADCY9 (138118890).
* 3',5'-Cyclic AMP => AMP. 3',5'-Cyclic AMP + H2O <=> AMP (R00191, EC 3.1.4.17, 3.1.4.53). Catalysed by cAMP-specific phosphodiesterase 4: PDE4C (138099629), PDE4A (138100129), PDE4D (138102994), PDE4B (138114326); cGMP-inhibited 3',5'-cyclic phosphodiesterase B: PDE3B (138111300); dual 3',5'-cyclic-AMP and -GMP phosphodiesterase 11: PDE11A (138112929); calcium/calmodulin-dependent 3',5'-cyclic nucleotide phosphodiesterase: PDE1B (138099987), PDE1C (138106721), PDE1A (138113669); cGMP-dependent 3',5'-cyclic phosphodiesterase: PDE2A (138114396); high affinity cAMP-specific 3',5'-cyclic phosphodiesterase 7: PDE7A (138105173), PDE7B (138108181); high affinity cAMP-specific and IBMX-insensitive 3',5'-cyclic phosphodiesterase 8: PDE8B (138103035), PDE8A (138116372); cAMP and cAMP-inhibited cGMP 3',5'-cyclic phosphodiesterase 10: PDE10A (138108051); cGMP-inhibited 3',5'-cyclic phosphodiesterase A: PDE3A (138104350).
* GMP => IMP. IMP + Ammonia + NADP+ <=> GMP + NADPH + H+ (R01134, EC 1.7.1.7). Catalysed by GMP reductase: GMPR (138106813).
* Guanine => GMP. GMP + Diphosphate <=> Guanine + 5-Phospho-alpha-D-ribose 1-diphosphate (R01229, EC 2.4.2.8). Catalysed by hypoxanthine phosphoribosyltransferase: HPRT1.
* GDP => GMP. GDP + H2O <=> GMP + Orthophosphate (R00328, EC 3.6.1.6). Catalysed by ectonucleoside triphosphate diphosphohydrolase 5/6: ENTPD6 (138107682), ENTPD5 (138111680); soluble calcium-activated nucleotidase 1: CANT1 (138120210); ectonucleoside triphosphate diphosphohydrolase 4: ENTPD4 (138121640).
* dGTP => dGMP. dGTP + H2O <=> dGMP + Diphosphate (R01855, EC 3.6.1.-). Catalysed by XTP/dITP diphosphohydrolase: ITPA (138113769).
* dGMP <=> Deoxyguanosine. dGMP + H2O <=> Deoxyguanosine + Orthophosphate (R01968, EC 3.1.3.5, 3.1.3.89). Catalysed by 5'-nucleotidase: NT5C1B, 138111359, NT5C2, NT5M, NT5C, 138121820, NT5C1A; 5'-deoxynucleotidase: HDDC2; 5'-nucleotidase: NT5E.
* Deoxyguanosine <=> dGMP. ATP + Deoxyguanosine <=> ADP + dGMP (R01967, EC 2.7.1.113). Catalysed by deoxycitidine/deoxyadenosine/deoxyguanosine kinase: DCK, 138118112; deoxyguanosine kinase: DGUOK (138121791).
* dGMP <=> dGDP. ATP + dGMP <=> ADP + dGDP (R02090, EC 2.7.4.8). Catalysed by guanylate kinase: GUK1.
* N6-Succino-2-amino-2'-deoxyadenylate => dZMP. N6-Succino-2-amino-2'-deoxyadenylate <=> dZMP + Fumarate (R12851, EC 4.3.2.2). Catalysed by adenylosuccinate lyase: ADSL.
* dZMP => dZDP. dZMP + ATP <=> dZDP + ADP (R12852, EC 2.7.4.8). Catalysed by guanylate kinase: GUK1.
* dZDP => dZTP. dZDP + ATP <=> dZTP + ADP (R12853, EC 2.7.4.6). Catalysed by nucleoside-diphosphate kinase: NME7, 138120506.
* Deoxyguanosine <=> Guanine. Deoxyguanosine + Orthophosphate <=> Guanine + 2-Deoxy-D-ribose 1-phosphate (R01969, EC 2.4.2.1). Catalysed by purine-nucleoside phosphorylase: PNP, 138117160.
* GTP => GMP. GTP + H2O <=> GMP + Diphosphate (R00426, EC 3.6.1.9). Catalysed by ectonucleotide pyrophosphatase/phosphodiesterase family member 1/3: 138108305, ENPP3.
* Guanosine 3'-diphosphate 5'-triphosphate <=> Guanosine 3',5'-bis(diphosphate). Guanosine 3'-diphosphate 5'-triphosphate + H2O <=> Guanosine 3',5'-bis(diphosphate) + Orthophosphate (R03409, EC 3.6.1.11). Catalysed by exopolyphosphatase: PRUNE1 (138098706).
* Guanosine 3',5'-bis(diphosphate) <=> GDP. Guanosine 3',5'-bis(diphosphate) + H2O <=> GDP + Diphosphate (R00336, EC 3.1.7.2). Catalysed by guanosine-3',5'-bis(diphosphate) 3'-pyrophosphohydrolase: HDDC3 (138116384).
* GTP => 3',5'-Cyclic GMP. GTP <=> 3',5'-Cyclic GMP + Diphosphate (R00434, EC 4.6.1.1, 4.6.1.2). Catalysed by adenylate cyclase 1: ADCY1; adenylate cyclase 2: ADCY2; adenylate cyclase 3: ADCY3; adenylate cyclase 5: ADCY5; adenylate cyclase 6: ADCY6; adenylate cyclase 7: ADCY7; adenylate cyclase 8: ADCY8; adenylate cyclase 9: ADCY9; guanylate cyclase soluble subunit alpha: GUCY1A1 (138109698), GUCY1A2 (138110015); guanylate cyclase soluble subunit beta: GUCY1B1 (138109699), 138114759; heat-stable enterotoxin receptor: GUCY2C (138103632); guanylate cyclase 2D/E: 138101474; guanylate cyclase 2F: GUCY2F (138111385); atrial natriuretic peptide receptor 1: NPR1 (138098562); atrial natriuretic peptide receptor 2: NPR2 (138103328), 138103877.
* 3',5'-Cyclic GMP => GMP. 3',5'-Cyclic GMP + H2O <=> GMP (R01234, EC 3.1.4.17, 3.1.4.35). Catalysed by cGMP-inhibited 3',5'-cyclic phosphodiesterase B: PDE3B; dual 3',5'-cyclic-AMP and -GMP phosphodiesterase 11: PDE11A; calcium/calmodulin-dependent 3',5'-cyclic nucleotide phosphodiesterase: PDE1B, PDE1C, PDE1A; rod cGMP-specific 3',5'-cyclic phosphodiesterase subunit beta: PDE6B (138103153); cone cGMP-specific 3',5'-cyclic phosphodiesterase subunit alpha': PDE6C (138112835); retinal rod rhodopsin-sensitive cGMP 3',5'-cyclic phosphodiesterase subunit delta: PDE6D (138114754); retinal rod rhodopsin-sensitive cGMP 3',5'-cyclic phosphodiesterase subunit gamma: PDE6G (138119986); retinal cone rhodopsin-sensitive cGMP 3',5'-cyclic phosphodiesterase subunit gamma: PDE6H (138104692); high affinity cGMP-specific 3',5'-cyclic phosphodiesterase 9: PDE9A (138112392); cGMP-specific 3',5'-cyclic phosphodiesterase: PDE5A (138109340); cGMP-dependent 3',5'-cyclic phosphodiesterase: PDE2A; cAMP and cAMP-inhibited cGMP 3',5'-cyclic phosphodiesterase 10: PDE10A; cGMP-inhibited 3',5'-cyclic phosphodiesterase A: PDE3A.
* GTP => P1,P4-Bis(5'-guanosyl) tetraphosphate. P1,P4-Bis(5'-guanosyl) tetraphosphate + H2O <=> GTP + GMP (R01232, EC 3.6.1.17). Catalysed by bis(5'-nucleosidyl)-tetraphosphatase: NUDT2.
* P1,P3-Bis(5'-adenosyl) triphosphate => ADP. P1,P3-Bis(5'-adenosyl) triphosphate + H2O <=> ADP + AMP (R00187, EC 3.6.1.29). Catalysed by bis(5'-adenosyl)-triphosphatase: FHIT (138117395); ectonucleotide pyrophosphatase/phosphodiesterase family member 4: ENPP4 (138108723).
* IDP <=> ITP. ATP + IDP <=> ADP + ITP (R00722, EC 2.7.4.6). Catalysed by nucleoside-diphosphate kinase: NME7, 138120506.
* ITP => IMP. ITP + H2O <=> IMP + Diphosphate (R00720, EC 3.6.1.66). Catalysed by XTP/dITP diphosphohydrolase: ITPA.
* IDP => IMP. IDP + H2O <=> IMP + Orthophosphate (R00961, EC 3.6.1.6, 3.6.1.64). Catalysed by ectonucleoside triphosphate diphosphohydrolase 5/6: ENTPD6, ENTPD5; soluble calcium-activated nucleotidase 1: CANT1; ectonucleoside triphosphate diphosphohydrolase 4: ENTPD4; U8 snoRNA-decapping enzyme: 138100270.
* ADP-ribose => D-Ribose 5-phosphate. ADP-ribose + H2O <=> AMP + D-Ribose 5-phosphate (R01054, EC 3.6.1.13, 3.6.1.53). Catalysed by manganese-dependent ADP-ribose/CDP-alcohol diphosphatase: ADPRM (138120371); ADP-ribose diphosphatase / 8-oxo-dGDP phosphatase / ADP-D-ribose pyrophosphorylase: NUDT5 (138121391); ADP-ribose diphosphatase: 138100622, NUDT9 (138109421).
* alpha-D-Ribose 1-phosphate <=> D-Ribose 5-phosphate (R01057, EC 5.4.2.2, 5.4.2.7). Catalysed by phosphoglucomutase: PGM1 (138114317); phosphoglucomutase / phosphopentomutase: PGM2 (138109908).
* P1,P4-Bis(5'-xanthosyl) tetraphosphate => XTP. P1,P4-Bis(5'-xanthosyl) tetraphosphate + H2O <=> XTP + Xanthosine 5'-phosphate (R02805, EC 3.6.1.17). Catalysed by bis(5'-nucleosidyl)-tetraphosphatase: NUDT2.
* XTP => Xanthosine 5'-phosphate. XTP + H2O <=> Xanthosine 5'-phosphate + Diphosphate (R02720, EC 3.6.1.66). Catalysed by XTP/dITP diphosphohydrolase: ITPA.
* dIDP <=> dITP. ATP + dIDP <=> ADP + dITP (R03530, EC 2.7.4.6). Catalysed by nucleoside-diphosphate kinase: NME7, 138120506.
* dITP => 2'-Deoxyinosine 5'-phosphate. dITP + H2O <=> 2'-Deoxyinosine 5'-phosphate + Diphosphate (R03531, EC 3.6.1.66). Catalysed by XTP/dITP diphosphohydrolase: ITPA.
* dIDP => 2'-Deoxyinosine 5'-phosphate. dIDP + H2O <=> 2'-Deoxyinosine 5'-phosphate + Orthophosphate (R10235, EC 3.6.1.64). Catalysed by U8 snoRNA-decapping enzyme: 138100270.
* Sulfate => Adenylyl sulfate. ATP + Sulfate <=> Diphosphate + Adenylyl sulfate (R00529, EC 2.7.7.4). Catalysed by 3'-phosphoadenosine 5'-phosphosulfate synthase: PAPSS1 (138109611), PAPSS2 (138112167).
* Adenylyl sulfate => 3'-Phosphoadenylyl sulfate. ATP + Adenylyl sulfate <=> ADP + 3'-Phosphoadenylyl sulfate (R00509, EC 2.7.1.25). Catalysed by 3'-phosphoadenosine 5'-phosphosulfate synthase: PAPSS1, PAPSS2.

Name of this pathway: Purine metabolism - Aphelocoma coerulescens (scrub jay)
KEGG pathway acoe00230
Class: Metabolism > Nucleotide metabolism

Modules complete in this genome:
* De novo purine biosynthesis, PRPP + glutamine => IMP (M00048)
* Adenine ribonucleotide biosynthesis, IMP => ADP,ATP (M00049)
* Guanine ribonucleotide biosynthesis, IMP => GDP,GTP (M00050)
* Deoxyribonucleotide biosynthesis, ADP/GDP/CDP/UDP => dATP/dGTP/dCTP/dUTP (M00053)
* PRPP biosynthesis, ribose-5P => PRPP (M00005)
* Guanine ribonucleotide degradation, GMP => Urate (M00959)
* Adenine ribonucleotide degradation, AMP => Urate (M00958)
